Pathway: O-Antigen nucleotide sugar biosynthesis - Desulfolutivibrio sulfodismutans
KEGG pathway dsd00541
Organism: Desulfolutivibrio sulfodismutans (Prokaryotes > Bacteria > Thermodesulfobacteriota > Desulfolutivibrio)
Projected from a reference pathway through KEGG orthologs, so not all of it need apply to this organism.
Class: Metabolism > Glycan biosynthesis and metabolism

The O-antigen is a repetitive glycan polymer with a repeat unit of two to six sugar residues, and comprises the outermost and immunogenic domain of the lipopolysaccharide (map00540). Most of the sugar residues are derived from nucleotide sugars and the genes for their biosynthesis seem to be well conserved among Gram-negative bacterial species. They include UDP-sugars synthesized from Glc-1P via UDP-Glc or from GlcNAc-1P via UDP-GlcNAc, GDP-sugars synthesized from Fru-6P via GDP-Man, and dTDP-sugars and CDP-sugars synthesized from Glc-1P via dTDP-Glc and CDP-Glc, respectively. CMP-sugars are also synthesized from UDP-GlcNAc. The O-antigen nucleotide sugar biosynthesis genes often form gene clusters with glycosyltransferase genes and other processing genes such as for translocation and polymerization.

CMP-KDO biosynthesis, ribulose-5P => CMP-KDO (module M00063, complete in this genome)
1. D-Ribulose 5-phosphate <=> D-Arabinose 5-phosphate. D-Arabinose 5-phosphate <=> D-Ribulose 5-phosphate (R01530, EC 5.3.1.13). Catalysed by arabinose-5-phosphate isomerase: GD606_11390.
2. D-Arabinose 5-phosphate => 3-Deoxy-D-manno-octulosonate 8-phosphate. 3-Deoxy-D-manno-octulosonate 8-phosphate + Orthophosphate <=> Phosphoenolpyruvate + D-Arabinose 5-phosphate + H2O (R03254, EC 2.5.1.55). Catalysed by 2-dehydro-3-deoxyphosphooctonate aldolase (KDO 8-P synthase): kdsA (GD606_11400).
3. 3-Deoxy-D-manno-octulosonate 8-phosphate => 3-Deoxy-D-manno-octulosonate. 3-Deoxy-D-manno-octulosonate 8-phosphate + H2O <=> 3-Deoxy-D-manno-octulosonate + Orthophosphate (R03350, EC 3.1.3.45). Catalysed by 3-deoxy-D-manno-octulosonate 8-phosphate phosphatase (KDO 8-P phosphatase): GD606_03380.
4. 3-Deoxy-D-manno-octulosonate => CMP-3-deoxy-D-manno-octulosonate. CTP + 3-Deoxy-D-manno-octulosonate <=> Diphosphate + CMP-3-deoxy-D-manno-octulosonate (R03351, EC 2.7.7.38). Catalysed by 3-deoxy-manno-octulosonate cytidylyltransferase (CMP-KDO synthetase): kdsB (GD606_11395).

dTDP-L-Rha biosynthesis, Glc-1P => dTDP-L-Rha (module M00793, complete in this genome)
1. D-Glucose 1-phosphate => dTDP-glucose. dTTP + D-Glucose 1-phosphate <=> Diphosphate + dTDP-glucose (R02328, EC 2.7.7.24). Catalysed by glucose-1-phosphate thymidylyltransferase: rfbA (GD606_16175).
2. dTDP-glucose => dTDP-4-oxo-6-deoxy-D-glucose. dTDP-glucose <=> dTDP-4-oxo-6-deoxy-D-glucose + H2O (R06513, EC 4.2.1.46). Catalysed by dTDP-glucose 4,6-dehydratase: rfbB (GD606_08145).
3. dTDP-4-oxo-6-deoxy-D-glucose <=> dTDP-4-dehydro-beta-L-rhamnose (R06514, EC 5.1.3.13). Catalysed by dTDP-4-dehydrorhamnose 3,5-epimerase: rfbC (GD606_06030), GD606_19865.
4. dTDP-4-dehydro-beta-L-rhamnose => dTDP-L-rhamnose. dTDP-L-rhamnose + NADP+ <=> dTDP-4-dehydro-beta-L-rhamnose + NADPH + H+ (R02777, EC 1.1.1.133). Catalysed by dTDP-4-dehydrorhamnose reductase: rfbD (GD606_08140).

GDP-L-Fuc biosynthesis, GDP-Man => GDP-L-Fuc (module M01016, complete in this genome)
1. GDP-mannose => GDP-4-dehydro-6-deoxy-D-mannose. GDP-mannose <=> GDP-4-dehydro-6-deoxy-D-mannose + H2O (R00888, EC 4.2.1.47). Catalysed by GDPmannose 4,6-dehydratase: gmd (GD606_01745).
2. GDP-4-dehydro-6-deoxy-D-mannose => GDP-L-fucose. GDP-L-fucose + NADP+ <=> GDP-4-dehydro-6-deoxy-D-mannose + NADPH + H+ (R05692, EC 1.1.1.271). Catalysed by GDP-L-fucose synthase: GD606_08215.

ADP-LDmanHep biosynthesis, sedoheptulose-7P => ADP-LDmanHep (module M00064, partly present)
1. Sedoheptulose 7-phosphate <=> D-glycero-beta-D-manno-Heptose 7-phosphate (R05645, EC 5.3.1.28). Catalysed by D-sedoheptulose 7-phosphate isomerase: GD606_17190.
2. D-glycero-beta-D-manno-Heptose 7-phosphate => D-glycero-beta-D-manno-Heptose 1,7-bisphosphate. ATP + D-glycero-beta-D-manno-Heptose 7-phosphate <=> ADP + D-glycero-beta-D-manno-Heptose 1,7-bisphosphate (R05646, EC 2.7.1.167). Catalysed by D-glycero-beta-D-manno-heptose-7-phosphate kinase: rfaE1 (GD606_12985).
3. D-glycero-beta-D-manno-Heptose 1,7-bisphosphate => D-glycero-beta-D-manno-Heptose 1-phosphate. Reaction R05647. No gene is listed for this step.
4. D-glycero-beta-D-manno-Heptose 1-phosphate => ADP-D-glycero-beta-D-manno-heptose. ATP + D-glycero-beta-D-manno-Heptose 1-phosphate <=> Diphosphate + ADP-D-glycero-beta-D-manno-heptose (R05644, EC 2.7.7.70). Catalysed by D-glycero-beta-D-manno-heptose 1-phosphate adenylyltransferase: rfaE2 (GD606_03100).
5. ADP-D-glycero-beta-D-manno-heptose <=> ADP-L-glycero-beta-D-manno-heptose (R05176, EC 5.1.3.20). Catalysed by ADP-L-glycero-D-manno-heptose 6-epimerase: rfaD (GD606_03485).

CDP-Abe biosynthesis, Glc-1P => CDP-Abe (module M01030, partly present)
1. D-Glucose 1-phosphate <=> CDP-glucose. CTP + D-Glucose 1-phosphate <=> Diphosphate + CDP-glucose (R00956, EC 2.7.7.33). Catalysed by glucose-1-phosphate cytidylyltransferase: rfbF (GD606_19855).
2. CDP-glucose => CDP-4-dehydro-6-deoxy-D-glucose. CDP-glucose <=> CDP-4-dehydro-6-deoxy-D-glucose + H2O (R02426, EC 4.2.1.45). Catalysed by CDP-glucose 4,6-dehydratase: rfbG (GD606_19860).
3. CDP-4-dehydro-6-deoxy-D-glucose => CDP-4-dehydro-3,6-dideoxy-D-glucose. Reaction R03391 or R03392. No gene is listed for this step.
4. CDP-4-dehydro-3,6-dideoxy-D-glucose => CDP-abequose. Reaction R08711. No gene is listed for this step.

UDP-GalNAcA biosynthesis, UDP-GlcNAc => UDP-GalNAcA (module M01036, partly present)
1. UDP-N-acetyl-alpha-D-glucosamine => UDP-N-acetyl-2-amino-2-deoxy-D-glucuronate. UDP-N-acetyl-alpha-D-glucosamine + 2 NAD+ + H2O <=> UDP-N-acetyl-2-amino-2-deoxy-D-glucuronate + 2 NADH + 2 H+ (R00421, EC 1.1.1.136). Catalysed by UDP-N-acetyl-D-glucosamine/UDP-N-acetyl-D-galactosamine dehydrogenase: GD606_08865.
2. UDP-N-acetyl-2-amino-2-deoxy-D-glucuronate <=> UDP-N-acetyl-D-galactosaminuronic acid. Reaction R08706. No gene is listed for this step.
3. From the substrate of step 1: UDP-N-acetyl-alpha-D-glucosamine => UDP-N-acetyl-D-galactosamine. Reaction R00418. No gene is listed for this step.
4. UDP-N-acetyl-D-galactosamine => UDP-N-acetyl-D-galactosaminuronic acid. UDP-N-acetyl-D-galactosamine + 2 NAD+ + H2O <=> UDP-N-acetyl-D-galactosaminuronic acid + 2 NADH + 2 H+ (R06894, EC 1.1.1.-). Catalysed by UDP-N-acetyl-D-glucosamine/UDP-N-acetyl-D-galactosamine dehydrogenase: GD606_08865.

Further reactions
- UDP-glucose => UDP-glucuronate. UDP-glucose + H2O + 2 NAD+ <=> UDP-glucuronate + 2 NADH + 2 H+ (R00286, EC 1.1.1.22). Catalysed by UDPglucose 6-dehydrogenase: GD606_07430.
- Sedoheptulose 7-phosphate <=> D-glycero-alpha-D-manno-Heptose 7-phosphate (R09769, EC 5.3.1.28). Catalysed by D-sedoheptulose 7-phosphate isomerase: GD606_17190.
- D-Mannose 1-phosphate <=> GDP-mannose. GTP + D-Mannose 1-phosphate <=> Diphosphate + GDP-mannose (R00885, EC 2.7.7.13). Catalysed by mannose-1-phosphate guanylyltransferase / mannose-6-phosphate isomerase: GD606_06025.
- D-Glucose 1-phosphate <=> UDP-glucose. UTP + D-Glucose 1-phosphate <=> Diphosphate + UDP-glucose (R00289, EC 2.7.7.9). Catalysed by UTP--glucose-1-phosphate uridylyltransferase: galU (GD606_00390).
- N-Acetyl-alpha-D-glucosamine 1-phosphate => UDP-N-acetyl-alpha-D-glucosamine. UTP + N-Acetyl-alpha-D-glucosamine 1-phosphate <=> Diphosphate + UDP-N-acetyl-alpha-D-glucosamine (R00416, EC 2.7.7.23). Catalysed by bifunctional UDP-N-acetylglucosamine pyrophosphorylase / glucosamine-1-phosphate N-acetyltransferase: glmU (GD606_15715).

Compounds on the reference map, across all species
UDP-glucose; UDP-N-acetyl-alpha-D-glucosamine; UDP-alpha-D-galactose; D-Fructose 6-phosphate; GDP-mannose; D-Glucose 1-phosphate; CMP-N-acetylneuraminate; UDP-glucuronate; UDP-N-acetyl-D-galactosamine; N-Acetylneuraminate; D-Mannose 6-phosphate; GDP-L-fucose; CDP-glucose; UDP-D-galacturonate; D-Mannose 1-phosphate; N-Acetyl-D-mannosamine; dTDP-4-dehydro-beta-L-rhamnose; dTDP-glucose; UDP-N-acetyl-D-mannosamine; CDP-4-dehydro-6-deoxy-D-glucose; GDP-4-dehydro-6-deoxy-D-mannose; CDP-abequose; UDP-L-iduronate; GDP-6-deoxy-D-talose; GDP-6-deoxy-D-mannose; dTDP-6-deoxy-beta-L-talose; dTDP-L-rhamnose; CDP-3,6-dideoxy-D-glucose; CDP-3,6-dideoxy-D-mannose; UDP-alpha-D-galactofuranose; dTDP-4-amino-4,6-dideoxy-D-glucose; CDP-4-dehydro-3,6-dideoxy-D-glucose; dTDP-4-amino-4,6-dideoxy-D-galactose; N-Acetyl-alpha-D-glucosamine 1-phosphate; UDP-N-acetyl-2-amino-2-deoxy-D-glucuronate; UDP-2-acetamido-4-dehydro-2,6-dideoxyglucose; UDP-2-acetamido-4-amino-2,4,6-trideoxy-alpha-D-glucose; dTDP-4-acetamido-4,6-dideoxy-D-glucose; UDP-N-acetyl-D-mannosaminouronate; dTDP-D-fucose; dTDP-4-oxo-6-deoxy-D-glucose; dTDP-3-oxo-6-deoxy-D-glucose; dTDP-3-amino-3,6-dideoxy-D-glucose; UDP-N-acetyl-D-galactosaminuronic acid; CDP-4-dehydro-3,6-dideoxy-D-glucose epimer; CDP-ascarylose; UDP-2,3-diacetamido-2,3-dideoxy-alpha-D-glucuronate; UDP-2,3-diacetamido-2,3-dideoxy-alpha-D-mannuronate; UDP-2-acetamido-2,6-dideoxy-beta-L-arabino-hexos-4-ulose; dTDP-3-amino-3,6-dideoxy-alpha-D-galactopyranose; dTDP-3-dehydro-6-deoxy-alpha-D-galactopyranose; UDP-4-amino-4,6-dideoxy-N-acetyl-beta-L-altrosamine; UDP-2,4-bis(acetamido)-2,4,6-trideoxy-beta-L-altropyranose; 2,4-Bis(acetamido)-2,4,6-trideoxy-beta-L-altropyranose; Pseudaminic acid; CMP-pseudaminic acid; dTDP-3-acetamido-3,6-dideoxy-alpha-D-galactopyranose; UDP-2-acetamido-3-amino-2,3-dideoxy-alpha-D-glucuronate; UDP-2-acetamido-2-deoxy-alpha-D-ribo-hex-3-uluronate; dTDP-4-acetamido-4,6-dideoxy-alpha-D-galactose; GDP-4-dehydro-3,6-dideoxy-alpha-D-mannose; GDP-beta-L-colitose; GDP-4-amino-4,6-dideoxy-alpha-D-mannose; GDP-4-acetamido-4,6-dideoxy-alpha-D-mannose; dTDP-alpha-D-fucofuranose; UDP-2-acetamido-2,6-dideoxy-beta-L-talose; UDP-2-acetamido-2,6-dideoxy-beta-L-lyxo-4-hexulose; UDP-N-acetyl-beta-L-fucosamine; UDP-2-acetamido-2-deoxy-alpha-D-galacturonamide; UDP-2,3-dideoxy-2-acetamido-3-acetamidino-alpha-D-mannuronic acid; UDP-2-acetamido-4-(D-alanylamino)-2,4,6-trideoxy-alpha-D-glucopyranose; UDP-2-acetamido-4-(D-alanylamino)-2,4,6-trideoxy-alpha-D-mannopyranose; 2-Acetamido-4-(D-alanylamino)-2,4,6-trideoxy-D-mannopyranose; 5-N-Acetyl-7-N-(D-alanyl)-legionaminic acid; CMP-5-N-acetyl-7-N-(D-alanyl)-legionaminic acid; UDP-2,4-diacetamido-2,4,6-trideoxy-beta-L-idose; UDP-2,4-diacetamido-2,4,6-trideoxy-beta-L-gulose; 2,4-Diacetamido-2,4,6-trideoxy-beta-L-gulose; 5,7-Diacetamido-3,5,7,9-tetradeoxy-L-glycero-D-galacto-non-2-ulosonic acid; CMP-5,7-diacetamido-3,5,7,9-tetradeoxy-L-glycero-D-galacto-non-2-ulosonic acid; dTDP-3-acetamido-3,6-dideoxy-alpha-D-glucose; UDP-2-acetamido-2,6-dideoxy-beta-L-mannose; UDP-2-acetamido-2,6-dideoxy-beta-L-glucose; UDP-2-acetamido-2,6-dideoxy-alpha-D-galactose; UDP-2-acetamido-2,6-dideoxy-alpha-D-glucose; UDP-2,6-dideoxy-2-acetamidino-beta-L-galactose; UDP-4-amino-4,6-dideoxy-N-acetyl-beta-L-idosamine; GDP-N-formyl-alpha-D-perosamine; UDP-2-acetamido-4-amino-2,4,6-trideoxy-D-galactose; UDP-2-acetamido-2-deoxy-L-altruronic acid

Modules complete in this genome
- CMP-KDO biosynthesis, ribulose-5P => CMP-KDO (M00063)
- dTDP-L-Rha biosynthesis, Glc-1P => dTDP-L-Rha (M00793)
- GDP-L-Fuc biosynthesis, GDP-Man => GDP-L-Fuc (M01016)

Related pathways
- Amino sugar and nucleotide sugar metabolism
